Ascorbate and aldarate metabolism - Bombus impatiens (common eastern bumble bee)
KEGG pathway bim00053
Organism: Bombus impatiens (common eastern bumble bee) (Eukaryotes > Animals > Insects > Hymenoptera)
Genes are placed on KEGG's reference pathway by orthology. The organism may not use every step.
Class: Metabolism > Carbohydrate metabolism

Ascorbate biosynthesis, animals, glucose-1P => ascorbate (module M00129, partly present):
Step 1: D-Glucose 1-phosphate => UDP-glucose. UTP + D-Glucose 1-phosphate <=> Diphosphate + UDP-glucose (R00289, EC 2.7.7.9). Catalysed by UTP--glucose-1-phosphate uridylyltransferase: UGP (100746033).
Step 2: UDP-glucose => UDP-glucuronate. UDP-glucose + H2O + 2 NAD+ <=> UDP-glucuronate + 2 NADH + 2 H+ (R00286, EC 1.1.1.22). Catalysed by UDPglucose 6-dehydrogenase: sgl (100740573).
Step 3: UDP-glucuronate <=> beta-D-Glucuronoside. UDP-glucuronate + ROH <=> UDP + beta-D-Glucuronoside (R01383, EC 2.4.1.17). Catalysed by glucuronosyltransferase: 100741391, 100741752, 100742237, 100743908, 100744195, 100744312, 100744554.
Step 4: beta-D-Glucuronoside => D-Glucuronate. H2O + beta-D-Glucuronoside <=> D-Glucuronate + Alcohol (R01478, EC 3.2.1.31). Catalysed by beta-glucuronidase: 100748951.
Step 5: D-Glucuronate <=> L-Gulonate. L-Gulonate + NADP+ <=> D-Glucuronate + NADPH + H+ (R01481, EC 1.1.1.2). Catalysed by alcohol dehydrogenase (NADP+): 100740670, 100748093.
Step 6: L-Gulonate <=> L-Gulono-1,4-lactone. L-Gulono-1,4-lactone + H2O <=> L-Gulonate (R02933, EC 3.1.1.17). Catalysed by gluconolactonase: 100747180, 100747300.
Step 7: L-Gulono-1,4-lactone => Ascorbate. Reaction R03184 then R00647 or R10053. No gene is listed for this step.

Further reactions:
- myo-Inositol => D-Glucuronate. myo-Inositol + Oxygen <=> D-Glucuronate + H2O (R01184, EC 1.13.99.1). Catalysed by inositol oxygenase: Miox (100749564).
- UDP-glucuronate => D-Glucuronate. UDP-glucuronate + H2O <=> UDP + D-Glucuronate (R08615, EC 2.4.1.17). Catalysed by glucuronosyltransferase: 100741391, 100741752, 100742237, 100743908, 100744195, 100744312, 100744554.
- D-Glucuronolactone <=> D-Glucarate. D-Glucuronolactone + NAD+ + 2 H2O <=> D-Glucarate + NADH + H+ (R02957, EC 1.2.1.3). Catalysed by aldehyde dehydrogenase (NAD+): Aldh (100741713), 100743044; aldehyde dehydrogenase family 7 member A1: Aldh7A1 (100747121).
- 2,5-Dioxopentanoate <=> 2-Oxoglutarate. 2,5-Dioxopentanoate + NADP+ + H2O <=> 2-Oxoglutarate + NADPH + H+ (R00264, EC 1.2.1.3). Catalysed by aldehyde dehydrogenase (NAD+): Aldh, 100743044.
